Alanine and Aspartate Metabolism in Pseudanabaena biceps PCC 7429
Subsystem of EMBL GEMs Pseudanabaena biceps PCC 7429, a genome-scale metabolic model of Pseudanabaena biceps PCC 7429. It holds 6 reactions and 9 genes.
The model file names no subsystems; reactions are grouped by the subsystem or pathway that their identifiers have in BiGG, VMH, KEGG or MetaCyc, so a group may be only a fragment of its pathway.

- L-Alanine <-> D-Alanine in the cytosol. Alanine racemase (EC 5.1.1.1), encoded by WP_009629104.1.
- 2-Oxoglutarate + L-Alanine <-> L-Glutamate + Pyruvate in the cytosol. L-alanine transaminase (EC 2.6.1.2), encoded by WP_009627258.1.
- 2-Oxoglutarate + L-Aspartate <-> L-Glutamate + Oxaloacetate in the cytosol. Aspartate transaminase (EC 2.6.1.1), encoded by WP_009625938.1 or WP_009627258.1 or WP_009628181.1 or WP_009628858.1 or WP_009629080.1.
- 4-Phospho-L-aspartate + H+ + Nicotinamide adenine dinucleotide phosphate - reduced -> L-Aspartate 4-semialdehyde + Nicotinamide adenine dinucleotide phosphate + Phosphate in the cytosol. Aspartate semialdehyde dehydrogenase  irreversible (EC 1.2.1.11), encoded by WP_009628160.1.
- L-Asparagine + H2O -> L-Aspartate + Ammonium in the cytosol. L-asparaginase (EC 3.5.1.38), encoded by WP_009629221.1.
- L-Aspartate -> Fumarate + Ammonium in the cytosol. L-aspartase (EC 4.3.1.1), encoded by WP_009625069.1.